Glycine, serine, alanine, and threonine metabolism in Haemophilus pittmaniae NCTC13334
Subsystem of AGORA2 Haemophilus pittmaniae NCTC13334, a genome-scale metabolic model of Haemophilus pittmaniae NCTC13334, version 2.01. It holds 13 reactions and 12 genes.
Reactions are grouped by the subsystem they have in other AGORA2 strains.

reaction | equation | compartment | EC | gene rule | PMID
aspartate kinase, irreversible | L-aspartate + ATP → 4-Phospho-L-aspartate + ADP | cytoplasm | - | CKV74_RS07120 or CKV74_RS09965 | -
aspartate-semialdehyde dehydrogenase | L-Aspartate 4-semialdehyde + NADP+ + phosphate ⇌ 4-Phospho-L-aspartate + H+ + NADPH | cytoplasm | 1.2.1.11 | CKV74_RS03345 or CKV74_RS08240 | -
glycerate dehydrogenase | H+ + 3-hydroxypyruvate + NADH ⇌ D-glycerate + NAD+ | cytoplasm | 1.1.1.29 | CKV74_RS09250 | -
Glycerate dehydrogenase (NADP) | H+ + 3-hydroxypyruvate + NADPH ⇌ D-glycerate + NADP+ | cytoplasm | 1.1.1.79, 1.1.1.81 | CKV74_RS09250 | -
homoserine dehydrogenase (NADH) | L-homoserine + NAD+ ⇌ L-Aspartate 4-semialdehyde + H+ + NADH | cytoplasm | 1.1.1.3 | CKV74_RS09965 | -
homoserine dehydrogenase (NADPH) | L-homoserine + NADP+ ⇌ L-Aspartate 4-semialdehyde + H+ + NADPH | cytoplasm | 1.1.1.3 | CKV74_RS09965 | -
homoserine kinase | ATP + L-homoserine → ADP + H+ + O-phosphonato-L-homoserine(2-) | cytoplasm | 2.7.1.39 | CKV74_RS09960 | -
Threonine Synthase | H2O + O-phosphonato-L-homoserine(2-) → phosphate + L-threonine | cytoplasm | 4.2.3.1 | CKV74_RS09955 | -
L-Threonine Deaminase | L-threonine → 2-Oxobutanoate + Ammonium | cytoplasm | 4.3.1.19 | CKV74_RS03275 | -
3-Phospho-D-glycerateNAD+ 2-oxidoreductase | 3-Phospho-D-glycerate + NAD+ ⇌ 3-phosphonatooxypyruvate(3-) + H+ + NADH | cytoplasm | 1.1.1.95 | CKV74_RS01575 | -
Phosphoserine Transaminase | 3-phosphonatooxypyruvate(3-) + L-glutamate → 2-Oxoglutarate + O-Phospho-L-serine | cytoplasm | 2.6.1.52 | CKV74_RS09755 | -
Phosphoserine Phosphatase (L-Serine) | H2O + O-Phospho-L-serine → phosphate + L-serine | cytoplasm | 3.1.3.3 | CKV74_RS01005 | -
Glycine Hydroxymethyltransferase, Reversible | L-serine + 5,6,7,8-Tetrahydrofolate ⇌ Glycine + H2O + 5,10-Methylenetetrahydrofolate | cytoplasm | 2.1.2.1 | CKV74_RS00300 | -

Genes: CKV74_RS03345, CKV74_RS08240, CKV74_RS07120, CKV74_RS09965, CKV74_RS00300, CKV74_RS09250, CKV74_RS09960, CKV74_RS01575, CKV74_RS09755, CKV74_RS01005, CKV74_RS03275, CKV74_RS09955